Phenylpropanoid biosynthesis - Gossypium arboreum (tree cotton)
KEGG pathway gab00940
Organism: Gossypium arboreum (tree cotton) (Eukaryotes > Plants > Eudicots > Mallow family)
The steps and any description are KEGG's general ones. This genome's genes are matched to them by orthology.
Class: Metabolism > Biosynthesis of other secondary metabolites

Monolignol biosynthesis, phenylalanine/tyrosine => monolignol (module M00039, complete in this genome):
(1) L-Phenylalanine => trans-Cinnamate. L-Phenylalanine <=> trans-Cinnamate + Ammonia (R00697, EC 4.3.1.24). Catalysed by phenylalanine ammonia-lyase: 108453000, 108453313, 108459788, 108467032, 108470079, 108472628, 108473660.
(2) trans-Cinnamate => 4-Coumarate. trans-Cinnamate + [Reduced NADPH---hemoprotein reductase] + Oxygen <=> 4-Coumarate + [Oxidized NADPH---hemoprotein reductase] + H2O (R02253, EC 1.14.14.91). Catalysed by trans-cinnamate 4-monooxygenase: 108486152, 108486612, 108489327.
(3) New starting compound: L-Tyrosine => 4-Coumarate. Reaction R00737. No gene is listed for this step.
(4) 4-Coumarate => p-Coumaroyl-CoA. ATP + 4-Coumarate + CoA <=> AMP + Diphosphate + p-Coumaroyl-CoA (R01616, EC 6.2.1.12). Catalysed by 4-coumarate--CoA ligase: 108449951, 108451692, 108452491, 108452681, 108454134, 108467887, 108475232, 108479900, 108480448, 108483915, 108484705, 108486053, 108486424, 108489612.
(5) p-Coumaroyl-CoA => 4-Hydroxycinnamyl aldehyde. 4-Hydroxycinnamyl aldehyde + CoA + NADP+ <=> p-Coumaroyl-CoA + NADPH + H+ (R01615, EC 1.2.1.44). Catalysed by cinnamoyl-CoA reductase: 108453575.
(6) 4-Hydroxycinnamyl aldehyde => 4-Coumaryl alcohol. 4-Hydroxycinnamyl aldehyde + NADPH + H+ <=> 4-Coumaryl alcohol + NADP+ (R07437, EC 1.1.1.195). Catalysed by cinnamyl-alcohol dehydrogenase: 108467308, 108475618, 108476545, 108484620, 108487213; cinnamyl-alcohol dehydrogenase: 108465777, 108469171, 108484591, 108489608.
(7) From the product of step 4: p-Coumaroyl-CoA => 4-Coumaroylshikimate. p-Coumaroyl-CoA + Shikimate <=> CoA + 4-Coumaroylshikimate (R02416, EC 2.3.1.133). Catalysed by shikimate O-hydroxycinnamoyltransferase: 108453565, 108458265, 108458439, 108458751, 108458993, 108459131, 108459256, 108459974, 108462666, 108463386, 108471502, 108473107, 108478787, 108482505, 108486984, 108488029.
(8) 4-Coumaroylshikimate => 5-O-Caffeoylshikimic acid. 4-Coumaroylshikimate + [Reduced NADPH---hemoprotein reductase] + Oxygen <=> 5-O-Caffeoylshikimic acid + [Oxidized NADPH---hemoprotein reductase] + H2O (R06582, EC 1.14.14.96). Catalysed by 5-O-(4-coumaroyl)-D-quinate 3'-monooxygenase: 108464295, 108466431.
(9) 5-O-Caffeoylshikimic acid => Caffeoyl-CoA. 5-O-Caffeoylshikimic acid + CoA <=> Caffeoyl-CoA + Shikimate (R07433, EC 2.3.1.133). Catalysed by shikimate O-hydroxycinnamoyltransferase: 108453565, 108458265, 108458439, 108458751, 108458993, 108459131, 108459256, 108459974, 108462666, 108463386, 108471502, 108473107, 108478787, 108482505, 108486984, 108488029.
(10) Caffeoyl-CoA => Feruloyl-CoA. S-Adenosyl-L-methionine + Caffeoyl-CoA <=> S-Adenosyl-L-homocysteine + Feruloyl-CoA (R01942, EC 2.1.1.104). Catalysed by caffeoyl-CoA O-methyltransferase: 108457879, 108459993, 108468366, 108475534, 108477040, 108484225, 108485377.
(11) Feruloyl-CoA => Coniferyl aldehyde. Coniferyl aldehyde + CoA + NADP+ <=> Feruloyl-CoA + NADPH + H+ (R02193, EC 1.2.1.44). Catalysed by cinnamoyl-CoA reductase: 108453575.
(12) Coniferyl aldehyde => Coniferyl alcohol. Coniferyl alcohol + NADP+ <=> Coniferyl aldehyde + NADPH + H+ (R02593, EC 1.1.1.195). Catalysed by cinnamyl-alcohol dehydrogenase: 108467308, 108475618, 108476545, 108484620, 108487213; cinnamyl-alcohol dehydrogenase: 108465777, 108469171, 108484591, 108489608.
(13) From the product of step 11: Coniferyl aldehyde => 5-Hydroxyconiferaldehyde. Coniferyl aldehyde + NADPH + H+ + Oxygen <=> 5-Hydroxyconiferaldehyde + NADP+ + H2O (R06572, EC 1.14.13.-). Catalysed by ferulate-5-hydroxylase: 108470595, 108476680.
(14) 5-Hydroxyconiferaldehyde => Sinapoyl aldehyde. 5-Hydroxyconiferaldehyde + S-Adenosyl-L-methionine <=> Sinapoyl aldehyde + S-Adenosyl-L-homocysteine (R06576, EC 2.1.1.68). Catalysed by caffeic acid 3-O-methyltransferase / acetylserotonin O-methyltransferase / flavone 3'-O-methyltransferase: 108454744, 108454946, 108456843, 108458089, 108462551, 108462554, 108462612, 108463104, 108468573, 108468574, 108468576, 108470190, 108476615, 108478631, 108478815, 108481968, 108487847.
(15) Sinapoyl aldehyde => Sinapyl alcohol. Sinapyl alcohol + NADP+ <=> Sinapoyl aldehyde + NADPH + H+ (R03918, EC 1.1.1.195). Catalysed by cinnamyl-alcohol dehydrogenase: 108467308, 108475618, 108476545, 108484620, 108487213; cinnamyl-alcohol dehydrogenase: 108465777, 108469171, 108484591, 108489608.

Further reactions:
* trans-Cinnamate => Cinnamoyl-CoA. ATP + trans-Cinnamate + CoA <=> AMP + Diphosphate + Cinnamoyl-CoA (R02255, EC 6.2.1.12). Catalysed by 4-coumarate--CoA ligase: 108449951, 108451692, 108452491, 108452681, 108454134, 108467887, 108475232, 108479900, 108480448, 108483915, 108484705, 108486053, 108486424, 108489612.
* Cinnamoyl-CoA => Cinnamaldehyde. Cinnamaldehyde + CoA + NADP+ <=> Cinnamoyl-CoA + NADPH + H+ (R02506, EC 1.2.1.44). Catalysed by cinnamoyl-CoA reductase: 108453575.
* Cinnamoyl-CoA => p-Coumaroyl-CoA. Cinnamoyl-CoA + [Reduced NADPH---hemoprotein reductase] + Oxygen <=> p-Coumaroyl-CoA + [Oxidized NADPH---hemoprotein reductase] + H2O (R08815, EC 1.14.14.91). Catalysed by trans-cinnamate 4-monooxygenase: 108486152, 108486612, 108489327.
* p-Coumaroyl-CoA => p-Coumaroyl quinic acid. p-Coumaroyl-CoA + Quinate <=> CoA + p-Coumaroyl quinic acid (R07432, EC 2.3.1.133). Catalysed by shikimate O-hydroxycinnamoyltransferase: 108453565, 108458265, 108458439, 108458751, 108458993, 108459131, 108459256, 108459974, 108462666, 108463386, 108471502, 108473107, 108478787, 108482505, 108486984, 108488029.
* p-Coumaroyl quinic acid => Chlorogenate. p-Coumaroyl quinic acid + [Reduced NADPH---hemoprotein reductase] + Oxygen <=> Chlorogenate + [Oxidized NADPH---hemoprotein reductase] + H2O (R04342, EC 1.14.14.96). Catalysed by 5-O-(4-coumaroyl)-D-quinate 3'-monooxygenase: 108464295, 108466431.
* Chlorogenate => Caffeoyl-CoA. Caffeoyl-CoA + Quinate <=> CoA + Chlorogenate (R01945, EC 2.3.1.133). Catalysed by shikimate O-hydroxycinnamoyltransferase: 108453565, 108458265, 108458439, 108458751, 108458993, 108459131, 108459256, 108459974, 108462666, 108463386, 108471502, 108473107, 108478787, 108482505, 108486984, 108488029.
* Caffeoyl-CoA => Caffeic aldehyde. Caffeic aldehyde + CoA + NADP+ <=> Caffeoyl-CoA + NADPH + H+ (R01941, EC 1.2.1.44). Catalysed by cinnamoyl-CoA reductase: 108453575.
* Caffeic aldehyde => Caffeyl alcohol. Caffeic aldehyde + NADPH + H+ <=> Caffeyl alcohol + NADP+ (R06571, EC 1.1.1.195). Catalysed by cinnamyl-alcohol dehydrogenase: 108467308, 108475618, 108476545, 108484620, 108487213.
* Caffeyl alcohol => Coniferyl alcohol. Caffeyl alcohol + S-Adenosyl-L-methionine <=> Coniferyl alcohol + S-Adenosyl-L-homocysteine (R06575, EC 2.1.1.68). Catalysed by caffeic acid 3-O-methyltransferase / acetylserotonin O-methyltransferase / flavone 3'-O-methyltransferase: 108454744, 108454946, 108456843, 108458089, 108462551, 108462554, 108462612, 108463104, 108468573, 108468574, 108468576, 108470190, 108476615, 108478631, 108478815, 108481968, 108487847.
* Coniferyl alcohol => Coniferin. UDP-glucose + Coniferyl alcohol <=> UDP + Coniferin (R02594, EC 2.4.1.111). Catalysed by coniferyl-alcohol glucosyltransferase: 108467666, 108475330, 108477850, 108485197.
* Coniferyl alcohol <=> Guaiacyl lignin (R02596, EC 1.11.1.7). Catalysed by peroxidase: 108449905, 108451826, 108452093, 108452365, 108452398, 108453239, 108454728, 108455592, 108455729, 108455949, 108455987, 108456103, 108456204, 108456497, 108457707, 108457821, 108457930, 108458154, 108458512, 108458874, 108459078, 108459258, 108459350, 108459751, 108459799, 108459903, 108459930, 108462097, 108462103, 108462994, 108463124, 108463220, 108463307, 108464250, 108465119, 108465331, 108465622, 108465976, 108466491, 108466634, 108467162, 108467615, 108468916, 108468917, 108468929, 108469179, 108469292, 108469910, 108470274, 108470782, 108470940, 108471048, 108472431, 108472938, 108473031, 108474653, 108474766, 108475255, 108475418, 108475520, 108475691, 108475706, 108477651, 108477729, 108477838, 108478227, 108478282, 108478508, 108478855, 108478926, 108479456, 108479457, 108479458, 108479772, 108480337, 108481196, 108481198, 108481876, 108482164, 108482297, 108482363, 108484093, 108484100, 108484240, 108484360, 108485318, 108485418, 108485700, 108486407, 108487179, 108487518, 108487599, 108487921, 108488438, 108488711, 108488759; peroxiredoxin 6: 108488386.
* Coniferyl alcohol => 5-Hydroxyconiferyl alcohol. Coniferyl alcohol + NADPH + H+ + Oxygen <=> 5-Hydroxyconiferyl alcohol + NADP+ + H2O (R06573, EC 1.14.13.-). Catalysed by ferulate-5-hydroxylase: 108470595, 108476680.
* 5-Hydroxyconiferyl alcohol => Sinapyl alcohol. 5-Hydroxyconiferyl alcohol + S-Adenosyl-L-methionine <=> Sinapyl alcohol + S-Adenosyl-L-homocysteine (R06577, EC 2.1.1.68). Catalysed by caffeic acid 3-O-methyltransferase / acetylserotonin O-methyltransferase / flavone 3'-O-methyltransferase: 108454744, 108454946, 108456843, 108458089, 108462551, 108462554, 108462612, 108463104, 108468573, 108468574, 108468576, 108470190, 108476615, 108478631, 108478815, 108481968, 108487847.
* Sinapyl alcohol => Syringin. UDP-glucose + Sinapyl alcohol <=> UDP + Syringin (R03605, EC 2.4.1.111). Catalysed by coniferyl-alcohol glucosyltransferase: 108467666, 108475330, 108477850, 108485197.
* Sinapyl alcohol <=> Syringyl lignin (R03919, EC 1.11.1.7). Catalysed by peroxidase: 108449905, 108451826, 108452093, 108452365, 108452398, 108453239, 108454728, 108455592, 108455729, 108455949, 108455987, 108456103, 108456204, 108456497, 108457707, 108457821, 108457930, 108458154, 108458512, 108458874, 108459078, 108459258, 108459350, 108459751, 108459799, 108459903, 108459930, 108462097, 108462103, 108462994, 108463124, 108463220, 108463307, 108464250, 108465119, 108465331, 108465622, 108465976, 108466491, 108466634, 108467162, 108467615, 108468916, 108468917, 108468929, 108469179, 108469292, 108469910, 108470274, 108470782, 108470940, 108471048, 108472431, 108472938, 108473031, 108474653, 108474766, 108475255, 108475418, 108475520, 108475691, 108475706, 108477651, 108477729, 108477838, 108478227, 108478282, 108478508, 108478855, 108478926, 108479456, 108479457, 108479458, 108479772, 108480337, 108481196, 108481198, 108481876, 108482164, 108482297, 108482363, 108484093, 108484100, 108484240, 108484360, 108485318, 108485418, 108485700, 108486407, 108487179, 108487518, 108487599, 108487921, 108488438, 108488711, 108488759; peroxiredoxin 6: 108488386.
* 5-Hydroxyconiferyl alcohol <=> 5-Hydroxy-guaiacyl lignin (R07443, EC 1.11.1.7). Catalysed by peroxidase: 108449905, 108451826, 108452093, 108452365, 108452398, 108453239, 108454728, 108455592, 108455729, 108455949, 108455987, 108456103, 108456204, 108456497, 108457707, 108457821, 108457930, 108458154, 108458512, 108458874, 108459078, 108459258, 108459350, 108459751, 108459799, 108459903, 108459930, 108462097, 108462103, 108462994, 108463124, 108463220, 108463307, 108464250, 108465119, 108465331, 108465622, 108465976, 108466491, 108466634, 108467162, 108467615, 108468916, 108468917, 108468929, 108469179, 108469292, 108469910, 108470274, 108470782, 108470940, 108471048, 108472431, 108472938, 108473031, 108474653, 108474766, 108475255, 108475418, 108475520, 108475691, 108475706, 108477651, 108477729, 108477838, 108478227, 108478282, 108478508, 108478855, 108478926, 108479456, 108479457, 108479458, 108479772, 108480337, 108481196, 108481198, 108481876, 108482164, 108482297, 108482363, 108484093, 108484100, 108484240, 108484360, 108485318, 108485418, 108485700, 108486407, 108487179, 108487518, 108487599, 108487921, 108488438, 108488711, 108488759; peroxiredoxin 6: 108488386.
* Caffeic aldehyde => Coniferyl aldehyde. Caffeic aldehyde + S-Adenosyl-L-methionine <=> Coniferyl aldehyde + S-Adenosyl-L-homocysteine (R06574, EC 2.1.1.68). Catalysed by caffeic acid 3-O-methyltransferase / acetylserotonin O-methyltransferase / flavone 3'-O-methyltransferase: 108454744, 108454946, 108456843, 108458089, 108462551, 108462554, 108462612, 108463104, 108468573, 108468574, 108468576, 108470190, 108476615, 108478631, 108478815, 108481968, 108487847.
* Coniferyl aldehyde => Ferulate. Coniferyl aldehyde + H2O + NAD+ <=> Ferulate + NADH + H+ (R05700, EC 1.2.1.68). Catalysed by coniferyl-aldehyde dehydrogenase: 108453262, 108454848, 108472453, 108485106.
* Ferulate => Feruloyl-CoA. ATP + Ferulate + CoA <=> AMP + Diphosphate + Feruloyl-CoA (R02194, EC 6.2.1.12). Catalysed by 4-coumarate--CoA ligase: 108449951, 108451692, 108452491, 108452681, 108454134, 108467887, 108475232, 108479900, 108480448, 108483915, 108484705, 108486053, 108486424, 108489612.
* 5-Hydroxyferuloyl-CoA => 5-Hydroxyconiferaldehyde. 5-Hydroxyferuloyl-CoA + NADPH + H+ <=> 5-Hydroxyconiferaldehyde + CoA + NADP+ (R06569, EC 1.2.1.44). Catalysed by cinnamoyl-CoA reductase: 108453575.
* 5-Hydroxyconiferaldehyde => 5-Hydroxyconiferyl alcohol. 5-Hydroxyconiferaldehyde + NADPH + H+ <=> 5-Hydroxyconiferyl alcohol + NADP+ (R06570, EC 1.1.1.195). Catalysed by cinnamyl-alcohol dehydrogenase: 108467308, 108475618, 108476545, 108484620, 108487213; cinnamyl-alcohol dehydrogenase: 108465777, 108469171, 108484591, 108489608.
* 5-Hydroxyferuloyl-CoA => Sinapoyl-CoA. 5-Hydroxyferuloyl-CoA + S-Adenosyl-L-methionine <=> Sinapoyl-CoA + S-Adenosyl-L-homocysteine (R06578, EC 2.1.1.104). Catalysed by caffeoyl-CoA O-methyltransferase: 108457879, 108459993, 108468366, 108475534, 108477040, 108484225, 108485377.
* Sinapoyl-CoA => Sinapoyl aldehyde. Sinapoyl aldehyde + CoA + NADP+ <=> Sinapoyl-CoA + NADPH + H+ (R02220, EC 1.2.1.44). Catalysed by cinnamoyl-CoA reductase: 108453575.
* Sinapoyl aldehyde => Sinapate. Sinapoyl aldehyde + NAD+ + H2O <=> Sinapate + NADH + H+ (R07441, EC 1.2.1.68). Catalysed by coniferyl-aldehyde dehydrogenase: 108453262, 108454848, 108472453, 108485106.
* Sinapate => Sinapoyl-CoA. ATP + Sinapate + CoA <=> AMP + Diphosphate + Sinapoyl-CoA (R02221, EC 6.2.1.12). Catalysed by 4-coumarate--CoA ligase: 108449951, 108451692, 108452491, 108452681, 108454134, 108467887, 108475232, 108479900, 108480448, 108483915, 108484705, 108486053, 108486424, 108489612.
* Sinapoyl aldehyde => Sinapate. Sinapoyl aldehyde + NADP+ + H2O <=> Sinapate + NADPH + H+ (R07442, EC 1.2.1.68). Catalysed by coniferyl-aldehyde dehydrogenase: 108453262, 108454848, 108472453, 108485106.
* Ferulate => 5-Hydroxyferulic acid. Ferulate + NADPH + H+ + Oxygen <=> 5-Hydroxyferulic acid + NADP+ + H2O (R07440, EC 1.14.13.-). Catalysed by ferulate-5-hydroxylase: 108470595, 108476680.
* 5-Hydroxyferulic acid => Sinapate. S-Adenosyl-L-methionine + 5-Hydroxyferulic acid <=> S-Adenosyl-L-homocysteine + Sinapate (R02379, EC 2.1.1.68). Catalysed by caffeic acid 3-O-methyltransferase / acetylserotonin O-methyltransferase / flavone 3'-O-methyltransferase: 108454744, 108454946, 108456843, 108458089, 108462551, 108462554, 108462612, 108463104, 108468573, 108468574, 108468576, 108470190, 108476615, 108478631, 108478815, 108481968, 108487847.
* 5-Hydroxyferulic acid => 5-Hydroxyferuloyl-CoA. 5-Hydroxyferulic acid + CoA + ATP <=> 5-Hydroxyferuloyl-CoA + AMP + Diphosphate (R06583, EC 6.2.1.12). Catalysed by 4-coumarate--CoA ligase: 108449951, 108451692, 108452491, 108452681, 108454134, 108467887, 108475232, 108479900, 108480448, 108483915, 108484705, 108486053, 108486424, 108489612.
* Coniferyl aldehyde => Ferulate. Coniferyl aldehyde + H2O + NADP+ <=> Ferulate + NADPH + H+ (R05701, EC 1.2.1.68). Catalysed by coniferyl-aldehyde dehydrogenase: 108453262, 108454848, 108472453, 108485106.
* Caffeate => Caffeoyl-CoA. ATP + Caffeate + CoA <=> AMP + Diphosphate + Caffeoyl-CoA (R01943, EC 6.2.1.12). Catalysed by 4-coumarate--CoA ligase: 108449951, 108451692, 108452491, 108452681, 108454134, 108467887, 108475232, 108479900, 108480448, 108483915, 108484705, 108486053, 108486424, 108489612.
* Caffeate => Ferulate. S-Adenosyl-L-methionine + Caffeate <=> S-Adenosyl-L-homocysteine + Ferulate (R03366, EC 2.1.1.68). Catalysed by caffeic acid 3-O-methyltransferase / acetylserotonin O-methyltransferase / flavone 3'-O-methyltransferase: 108454744, 108454946, 108456843, 108458089, 108462551, 108462554, 108462612, 108463104, 108468573, 108468574, 108468576, 108470190, 108476615, 108478631, 108478815, 108481968, 108487847.
* 4-Coumaryl alcohol => 4-Hydroxycinnamyl alcohol 4-D-glucoside. UDP-glucose + 4-Coumaryl alcohol <=> UDP + 4-Hydroxycinnamyl alcohol 4-D-glucoside (R04005, EC 2.4.1.111). Catalysed by coniferyl-alcohol glucosyltransferase: 108467666, 108475330, 108477850, 108485197.
* 4-Coumaryl alcohol <=> p-Hydroxyphenyl lignin (R04007, EC 1.11.1.7). Catalysed by peroxidase: 108449905, 108451826, 108452093, 108452365, 108452398, 108453239, 108454728, 108455592, 108455729, 108455949, 108455987, 108456103, 108456204, 108456497, 108457707, 108457821, 108457930, 108458154, 108458512, 108458874, 108459078, 108459258, 108459350, 108459751, 108459799, 108459903, 108459930, 108462097, 108462103, 108462994, 108463124, 108463220, 108463307, 108464250, 108465119, 108465331, 108465622, 108465976, 108466491, 108466634, 108467162, 108467615, 108468916, 108468917, 108468929, 108469179, 108469292, 108469910, 108470274, 108470782, 108470940, 108471048, 108472431, 108472938, 108473031, 108474653, 108474766, 108475255, 108475418, 108475520, 108475691, 108475706, 108477651, 108477729, 108477838, 108478227, 108478282, 108478508, 108478855, 108478926, 108479456, 108479457, 108479458, 108479772, 108480337, 108481196, 108481198, 108481876, 108482164, 108482297, 108482363, 108484093, 108484100, 108484240, 108484360, 108485318, 108485418, 108485700, 108486407, 108487179, 108487518, 108487599, 108487921, 108488438, 108488711, 108488759; peroxiredoxin 6: 108488386.
* 5-O-Caffeoylshikimic acid => Caffeate. 5-O-Caffeoylshikimic acid + H2O <=> Caffeate + Shikimate (R10701, EC 3.1.1.-). Catalysed by caffeoylshikimate esterase: 108457695, 108467348.

Modules complete in this genome:
* Flavanone biosynthesis, phenylalanine => naringenin (M00137)
* Monolignol biosynthesis, phenylalanine/tyrosine => monolignol (M00039)
